Phosphatidylglycerol biosynthesis in Mixta tenebrionis

Class: Phospholipid metabolism. Proteins placed by automatic annotation (unreviewed entries).

Sub-pathway: phosphatidylglycerol from CDP-diacylglycerol
Step 1 of 2: CDP-diacylglycerol--glycerol-3-phosphate 1-phosphatidyltransferase (EC 2.7.8.5). Genes: pgsA (FKM52_01985, A0A506VEL5)
  a CDP-1,2-diacyl-sn-glycerol + sn-glycerol 3-phosphate = a 1,2-diacyl-sn-glycero-3-phospho-(1'-sn-glycero-3'-phosphate) + CMP + H(+) [RHEA:12593]
Step 2 of 2: phosphatidylglycerophosphatase (EC 3.1.3.27). Genes: pgpA (FKM52_13900, A0A506V799)
  a 1,2-diacyl-sn-glycero-3-phospho-(1'-sn-glycero-3'-phosphate) + H2O = a 1,2-diacyl-sn-glycero-3-phospho-(1'-sn-glycerol) + phosphate [RHEA:33751]
